Gluconeogenesis in Massilia timonae CCUG 45783

Class: Carbohydrate biosynthesis. Proteins placed by automatic annotation (unreviewed entries).

Member: phosphoenolpyruvate carboxykinase (GTP) (EC 4.1.1.32). Genes: pckG (HMPREF9710_00996, K9DYW8)
  oxaloacetate + GTP = phosphoenolpyruvate + GDP + CO2 [RHEA:10388]
Member: pyruvate, water dikinase (EC 2.7.9.2). Genes: HMPREF9710_03010 (K9DSL0), HMPREF9710_02558 (K9DU48)
  pyruvate + ATP + H2O = phosphoenolpyruvate + AMP + phosphate + 2 H(+) [RHEA:11364]
Member: glucose-6-phosphate isomerase (EC 5.3.1.9). Genes: pgi (HMPREF9710_01970, K9DHG1)
  alpha-D-glucose 6-phosphate = beta-D-fructose 6-phosphate [RHEA:11816]
Member: triose-phosphate isomerase (EC 5.3.1.1). Genes: tpiA (HMPREF9710_02236, K9DD32)
  D-glyceraldehyde 3-phosphate = dihydroxyacetone phosphate [RHEA:18585]
